ADP-L-glycero-beta-D-manno-heptose biosynthesis in Chromobacterium alticapitis

Class: Nucleotide-sugar biosynthesis. Proteins placed by automatic annotation (unreviewed entries).

Sub-pathway: ADP-L-glycero-beta-D-manno-heptose from D-glycero-beta-D-manno-heptose 7-phosphate
Step 4 of 4: ADP-glyceromanno-heptose 6-epimerase (EC 5.1.3.20). Genes: rfaD (C2I19_12835, A0A2S5DEM2)
  ADP-D-glycero-beta-D-manno-heptose = ADP-L-glycero-beta-D-manno-heptose [RHEA:17577]
